One subsystem of Xam_rpfCGH_CSM_DEGs_workspace (davidoctaviobotero/Xpm_metabolic_model), a genome-scale metabolic model of Xanthomonas phaseoli pv. manihotis str. CIO151: 39 reactions and 40 genes.
The model file names no subsystems; reactions are grouped by the subsystem or pathway that their identifiers have in BiGG, VMH, KEGG or MetaCyc, so a group may be only a fragment of its pathway.

1. 3-oxoacyl-[acyl-carrier-protein] reductase (n-C10:0), EC 1.1.1.100, 2.3.1.-, 2.3.1.85
   H+ + 3-Oxodecanoyl-[acyl-carrier protein] + Nicotinamide adenine dinucleotide phosphate - reduced ⇌ Nicotinamide adenine dinucleotide phosphate + (R)-3-Hydroxydecanoyl-[acyl-carrier protein]  (cytosol)
   Genes: 1185660.4.peg.4522 or 1185660.4.peg.1143 or 1185660.4.peg.409 or 1185660.4.peg.401 or 1185660.4.peg.3578 or 1185660.4.peg.1112 or 1185660.4.peg.3753

2. 3-oxoacyl-[acyl-carrier-protein] reductase (n-C12:0), EC 1.1.1.100, 2.3.1.-, 2.3.1.85
   H+ + Nicotinamide adenine dinucleotide phosphate - reduced + 3-Oxododecanoyl-[acyl-carrier protein] ⇌ Nicotinamide adenine dinucleotide phosphate + (R)-3-Hydroxydodecanoyl-[acyl-carrier protein]  (cytosol)
   Genes: 1185660.4.peg.3753 or 1185660.4.peg.1112 or 1185660.4.peg.401 or 1185660.4.peg.409 or 1185660.4.peg.4522 or 1185660.4.peg.1143 or 1185660.4.peg.3578

3. 3-oxoacyl-[acyl-carrier-protein] reductase (n-C6:0), EC 1.1.1.100, 2.3.1.-, 2.3.1.85
   H+ + Nicotinamide adenine dinucleotide phosphate - reduced + 3-Oxohexanoyl-[acyl-carrier protein] ⇌ Nicotinamide adenine dinucleotide phosphate + (R)-3-Hydroxyhexanoyl-[acyl-carrier protein]  (cytosol)
   Genes: 1185660.4.peg.4522 or 1185660.4.peg.1143 or 1185660.4.peg.409 or 1185660.4.peg.401 or 1185660.4.peg.3578 or 1185660.4.peg.3753 or 1185660.4.peg.1112

4. 3-oxoacyl-[acyl-carrier-protein] reductase (n-C8:0), EC 1.1.1.100, 2.3.1.-, 2.3.1.85
   Nicotinamide adenine dinucleotide phosphate + (R)-3-Hydroxyoctanoyl-[acyl-carrier protein] ⇌ H+ + Nicotinamide adenine dinucleotide phosphate - reduced + 3-Oxooctanoyl-[acyl-carrier protein]  (cytosol)
   Genes: 1185660.4.peg.1112 or 1185660.4.peg.3753 or 1185660.4.peg.3578 or 1185660.4.peg.401 or 1185660.4.peg.409 or 1185660.4.peg.1143 or 1185660.4.peg.4522

5. D-alanine-D-alanine ligase (reversible), EC 6.3.2.4
   ATP C10H12N5O13P3 + 2 D-Alanine → H+ + ADP C10H12N5O10P2 + Phosphate + D-Alanyl-D-alanine  (cytosol)
   Genes: unknown gene

6. UDP-N-acetylmuramoyl-L-alanyl-D-glutamyl-meso-2,6-diaminopimeloyl-D-alanyl-D-alanine synthetase, EC 6.3.2.10
   ATP C10H12N5O13P3 + D-Alanyl-D-alanine + UDP-N-acetylmuramoyl-L-alanyl-D-gamma-glutamyl-meso-2,6-diaminopimelate → H+ + ADP C10H12N5O10P2 + Phosphate + UDP-N-acetylmuramoyl-L-alanyl-D-glutamyl-meso-2,6-diaminopimeloyl-D-alanyl-D-alanine  (cytosol)
   Genes: 1185660.4.peg.818

7. Phospho-N-acetylmuramoyl-pentapeptide-transferase (meso-2,6-diaminopimelate), EC 2.7.8.13
   Undecaprenyl phosphate + UDP-N-acetylmuramoyl-L-alanyl-D-glutamyl-meso-2,6-diaminopimeloyl-D-alanyl-D-alanine ⇌ UMP C9H11N2O9P + Undecaprenyl-diphospho-N-acetylmuramoyl-L-alanyl-D-glutamyl-meso-2,6-diaminopimeloyl-D-alanyl-D-alanine  (cytosol)
   Genes: 1185660.4.peg.819

8. UDP-N-acetylglucosamine-N-acetylmuramyl-(pentapeptide)pyrophosphoryl-undecaprenol N-acetylglucosamine transferase, EC 2.4.1.227
   H+ + UDP C9H11N2O12P2 + Undecaprenyl-diphospho-N-acetylmuramoyl-(N-acetylglucosamine)-L-ala-D-glu-meso-2,6-diaminopimeloyl-D-ala-D-ala ⇌ Undecaprenyl-diphospho-N-acetylmuramoyl-L-alanyl-D-glutamyl-meso-2,6-diaminopimeloyl-D-alanyl-D-alanine + UDP-N-acetyl-D-glucosamine  (cytosol)
   Genes: 1185660.4.peg.820

9. UDP-N-acetylglucosamine 1-carboxyvinyltransferase, EC 2.5.1.7
   Phosphate + UDP-N-acetyl-3-O-(1-carboxyvinyl)-D-glucosamine ⇌ Phosphoenolpyruvate + UDP-N-acetyl-D-glucosamine  (cytosol)
   Genes: 1185660.4.peg.2692

10. UDP-N-acetylglucosamine diphosphorylase, EC 2.7.7.23
   Diphosphate + UDP-N-acetyl-D-glucosamine ⇌ H+ + UTP C9H11N2O15P3 + N-Acetyl-D-glucosamine 1-phosphate  (cytosol)
   Genes: 1185660.4.peg.3717 and 1185660.4.peg.3717

11. UTP-glucose-1-phosphate uridylyltransferase (irreversible), EC 2.7.7.64, 2.7.7.9
   Diphosphate + UDPglucose ⇌ H+ + UTP C9H11N2O15P3 + D-Glucose 1-phosphate  (cytosol)
   Genes: 1185660.4.peg.2398

12. Glucose-1-phosphate thymidylyltransferase, EC 2.7.7.24
   Diphosphate + DTDPglucose ⇌ H+ + DTTP C10H13N2O14P3 + D-Glucose 1-phosphate  (cytosol)
   Genes: 1185660.4.peg.3421

13. CDP glucose 4 6 dehydratase, EC 4.2.1.45
   CDP-glucose → H2O + CDP-4-dehydro-6-deoxy-D-glucose  (cytosol)
   Genes: 1185660.4.peg.1496

14. Enoyl-[acyl-carrier-protein] reductase (NADPH) (n-C10:0), EC 2.3.1.86
   H+ + Nicotinamide adenine dinucleotide phosphate - reduced + Trans-Dec-2-enoyl-[acyl-carrier protein] → Nicotinamide adenine dinucleotide phosphate + Decanoyl-ACP (n-C10:0ACP)  (cytosol)
   Genes: 1185660.4.peg.375

15. Fatty-acyl-ACP hydrolase, EC 3.1.2.21
   H+ + ACP + Decanoate (n-C10:0) ⇌ H2O + Decanoyl-ACP (n-C10:0ACP)  (cytosol)
   Genes: 1185660.4.peg.769

16. Enoyl-[acyl-carrier-protein] reductase (NADPH) (n-C12:0), EC 2.3.1.86
   2 H+ + Nicotinamide adenine dinucleotide phosphate - reduced + Trans-Dodec-2-enoyl-[acyl-carrier protein] → Nicotinamide adenine dinucleotide phosphate + Dodecanoyl-ACP (n-C12:0ACP)  (cytosol)
   Genes: 1185660.4.peg.375

17. Enoyl-[acyl-carrier-protein] reductase (NADPH) (n-C14:0), EC 2.3.1.86
   2 H+ + Nicotinamide adenine dinucleotide phosphate - reduced + Trans-Tetradec-2-enoyl-[acyl-carrier protein] → Nicotinamide adenine dinucleotide phosphate + Myristoyl-ACP (n-C14:0ACP)  (cytosol)
   Genes: 1185660.4.peg.375

18. Enoyl-[acyl-carrier-protein] reductase (NADPH) (n-C4:0), EC 2.3.1.86
   2 H+ + Nicotinamide adenine dinucleotide phosphate - reduced + But-2-enoyl-[acyl-carrier protein] → Nicotinamide adenine dinucleotide phosphate + Butyryl-ACP (n-C4:0ACP)  (cytosol)
   Genes: 1185660.4.peg.375

19. Enoyl-[acyl-carrier-protein] reductase (NADPH) (n-C6:0), EC 2.3.1.86
   H+ + Nicotinamide adenine dinucleotide phosphate - reduced + Trans-Hex-2-enoyl-[acyl-carrier protein] → Nicotinamide adenine dinucleotide phosphate + Hexanoyl-ACP (n-C6:0ACP)  (cytosol)
   Genes: 1185660.4.peg.375

20. 3-oxoacyl-[acyl-carrier-protein] synthase (n-C8:0), EC 2.3.1.86
   Malonyl-[acyl-carrier protein] + Hexanoyl-ACP (n-C6:0ACP) → CO2 + 3-Oxooctanoyl-[acyl-carrier protein] + ACP  (cytosol)
   Genes: (1185660.4.peg.1145 and (1185660.4.peg.1140 or 1185660.4.peg.2283)) or 1185660.4.peg.3695

21. Fatty-acyl-ACP hydrolase, EC 3.1.2.21
   H+ + ACP + Octanoate (n-C8:0) ⇌ H2O + Octanoyl-ACP (n-C8:0ACP)  (cytosol)
   Genes: 1185660.4.peg.769

22. Enoyl-[acyl-carrier-protein] reductase (NADPH) (n-C8:0), EC 2.3.1.86
   H+ + Nicotinamide adenine dinucleotide phosphate - reduced + Trans-Oct-2-enoyl-[acyl-carrier protein] → Nicotinamide adenine dinucleotide phosphate + Octanoyl-ACP (n-C8:0ACP)  (cytosol)
   Genes: 1185660.4.peg.375

23. Ethanolamine ammonia-lyase, EC 4.3.1.7
   Ethanolamine → Acetaldehyde + Ammonium  (cytosol)
   Genes: 1185660.4.peg.2019 or 1185660.4.peg.2020 or 1185660.4.peg.1394

24. Fatty-acid-CoA thioesterase (hexadecanoate), EC 3.1.2.2, 3.1.2.22
   H+ + Coenzyme A + Hexadecanoate (n-C16:0) ⇌ H2O + Palmitoyl-CoA (n-C16:0CoA)  (cytosol)
   Genes: 1185660.4.peg.2982

25. Fatty-acid-CoA thioesterase (octadecanoate), EC 3.1.2.2
   H+ + Coenzyme A + Octadecanoate (n-C18:0) ⇌ H2O + Stearoyl-CoA (n-C18:0CoA)  (cytosol)
   Genes: 1185660.4.peg.2982

26. Glutamate racemase, EC 5.1.1.3
   D-Glutamate ⇌ L-Glutamate  (cytosol)
   Genes: 1185660.4.peg.659

27. Glutamine-fructose-6-phosphate transaminase, EC 2.6.1.16
   L-Glutamate + D-Glucosamine 6-phosphate ⇌ L-Glutamine + D-Fructose 6-phosphate  (cytosol)
   Genes: 1185660.4.peg.3708

28. Mannose-1-phosphate guanylyltransferase (GDP), EC 2.7.7.22
   H+ + GDP C10H12N5O11P2 + D-Mannose 1-phosphate ⇌ Phosphate + GDP-D-mannose  (cytosol)
   Genes: 1185660.4.peg.3417 or 1185660.4.peg.3417

29. Myo-inositol 1-phosphatase, EC 3.1.3.25
   H2O + 1D-myo-Inositol 1-phosphate → Phosphate + Myo-Inositol  (cytosol)
   Genes: 1185660.4.peg.2036

30. Phosphoglucosamine mutase, EC 5.4.2.10
   D-Glucosamine 6-phosphate ⇌ D-Glucosamine 1-phosphate  (cytosol)
   Genes: 1185660.4.peg.2619

31. Glucosamine-1-phosphate N-acetyltransferase, EC 2.3.1.157, 2.3.1.4
   Acetyl-CoA + D-Glucosamine 1-phosphate → H+ + Coenzyme A + N-Acetyl-D-glucosamine 1-phosphate  (cytosol)
   Genes: 1185660.4.peg.3717 and 1185660.4.peg.3717

32. DTDP-4-dehydrorhamnose 3,5-epimerase, EC 5.1.3.13
   DTDP-4-dehydro-6-deoxy-L-mannose ⇌ DTDP-4-dehydro-6-deoxy-D-glucose  (cytosol)
   Genes: 1185660.4.peg.3420

33. DTDP-4-dehydrorhamnose reductase, EC 1.1.1.133
   H+ + Nicotinamide adenine dinucleotide phosphate - reduced + DTDP-4-dehydro-6-deoxy-L-mannose ⇌ Nicotinamide adenine dinucleotide phosphate + DTDP-L-rhamnose  (cytosol)
   Genes: 1185660.4.peg.3419 or 1185660.4.peg.3419

34. DTDPglucose 4,6-dehydratase, EC 4.2.1.46
   DTDPglucose → H2O + DTDP-4-dehydro-6-deoxy-D-glucose  (cytosol)
   Genes: 1185660.4.peg.3422 or 1185660.4.peg.3784

35. UDP-N-acetylenolpyruvoylglucosamine reductase, EC 1.3.1.98
   H+ + Nicotinamide adenine dinucleotide phosphate - reduced + UDP-N-acetyl-3-O-(1-carboxyvinyl)-D-glucosamine ⇌ Nicotinamide adenine dinucleotide phosphate + UDP-N-acetylmuramate  (cytosol)
   Genes: 1185660.4.peg.1848

36. UDP-N-acetylmuramoyl-L-alanine synthetase, EC 6.3.2.8
   ATP C10H12N5O13P3 + L-Alanine + UDP-N-acetylmuramate → H+ + ADP C10H12N5O10P2 + Phosphate + UDP-N-acetylmuramoyl-L-alanine  (cytosol)
   Genes: 1185660.4.peg.821

37. UDP-N-acetylmuramoyl-L-alanyl-D-glutamate synthetase, EC 6.3.2.9
   ATP C10H12N5O13P3 + D-Glutamate + UDP-N-acetylmuramoyl-L-alanine → H+ + ADP C10H12N5O10P2 + Phosphate + UDP-N-acetylmuramoyl-L-alanyl-D-glutamate  (cytosol)
   Genes: 1185660.4.peg.3119

38. UDP-N-acetylmuramoyl-L-alanyl-D-glutamyl-meso-2,6-diaminopimelate synthetase, EC 6.3.2.13
   ATP C10H12N5O13P3 + Meso-2,6-Diaminoheptanedioate + UDP-N-acetylmuramoyl-L-alanyl-D-glutamate → H+ + ADP C10H12N5O10P2 + Phosphate + UDP-N-acetylmuramoyl-L-alanyl-D-gamma-glutamyl-meso-2,6-diaminopimelate  (cytosol)
   Genes: 1185660.4.peg.817

39. UDPglucose 6-dehydrogenase, EC 1.1.1.22
   3 H+ + 2 Nicotinamide adenine dinucleotide - reduced + UDP-D-glucuronate ⇌ 2 Nicotinamide adenine dinucleotide + H2O + UDPglucose  (cytosol)
   Genes: 1185660.4.peg.3418 or 1185660.4.peg.1406

Subsystem: Cell Envelope Biosynthesis